AGORA2 Eggerthella lenta C592: Fructose and mannose metabolism
Organism: Eggerthella lenta C592
7 reactions and 14 genes.

1. ATP:erythritol 4-phosphotransferase (ETLPT)
   ATP + Erythritol <=> ADP + D-Erythritol 4-phosphate  (cytosol)
   Genes: Eggerthella_lenta_C592.CDS.2239_CDS or Eggerthella_lenta_C592.CDS.2239

2. D-Fructose 1-Phosphate D-Glyceraldehyde-3-Phosphate-Lyase (FBA2), EC 4.1.2.13
   D-Fructose 1-phosphate <=> Dihydroxyacetone phosphate + D-Glyceraldehyde  (cytosol)
   Genes: Eggerthella_lenta_C592.CDS.2041_CDS or Eggerthella_lenta_C592.CDS.2041

3. Rhamnulose-1-phosphate aldolase (RMPA), EC 4.1.2.19
   L-Rhamnulose 1-phosphate <=> Dihydroxyacetone phosphate + (S)-lactaldehyde  (cytosol)
   Genes: Eggerthella_lenta_C592.CDS.2150_CDS or Eggerthella_lenta_C592.CDS.2150

4. Fructose-2, 6-Bisphosphate 2-Phosphatase (FBP26), EC 3.1.3.46
   beta-D-fructofuranose 2,6-bisphosphate(4-) + H2O => D-Fructose 6-phosphate + phosphate  (cytosol)
   Genes: Eggerthella_lenta_C592.CDS.3205 or Eggerthella_lenta_C592.CDS.3205_CDS

5. sorbitol-6-phosphate dehydrogenase (SBTPD), EC 1.1.1.140
   NAD+ + D-Sorbitol 6-phosphate <=> D-Fructose 6-phosphate + H+ + NADH  (cytosol)
   Genes: (Eggerthella_lenta_C592.CDS.1935_CDS or Eggerthella_lenta_C592.CDS.1935) or (Eggerthella_lenta_C592.CDS.1935 or Eggerthella_lenta_C592.CDS.1935_CDS)

6. salicylaldehyde:NAD+ oxidoreductase (SCALDOR)
   H2O + NAD+ + Salicylaldehyde <=> 2 H+ + NADH + Salicylic acid, o-Hydroxybenzoic acid  (cytosol)
   Genes: Eggerthella_lenta_C592.CDS.641 or Eggerthella_lenta_C592.CDS.641_CDS

7. xylose isomerase (XYLI2), EC 5.3.1.5
   D-glucose <=> D-Fructose  (cytosol)
   Genes: Eggerthella_lenta_C592.CDS.3268 or Eggerthella_lenta_C592.CDS.3268_CDS

Genes: Eggerthella_lenta_C592.CDS.2239_CDS, Eggerthella_lenta_C592.CDS.2239, Eggerthella_lenta_C592.CDS.2041_CDS, Eggerthella_lenta_C592.CDS.2041, Eggerthella_lenta_C592.CDS.3205, Eggerthella_lenta_C592.CDS.3205_CDS, Eggerthella_lenta_C592.CDS.2150_CDS, Eggerthella_lenta_C592.CDS.2150, Eggerthella_lenta_C592.CDS.1935_CDS, Eggerthella_lenta_C592.CDS.1935, Eggerthella_lenta_C592.CDS.641, Eggerthella_lenta_C592.CDS.641_CDS, Eggerthella_lenta_C592.CDS.3268, Eggerthella_lenta_C592.CDS.3268_CDS